# Carbon fixation pathways in prokaryotes - Bifidobacterium dentium Bd1
KEGG pathway bde00720
Organism: Bifidobacterium dentium Bd1 (Prokaryotes > Bacteria > Actinomycetota > Bifidobacterium)
Projected from a reference pathway through KEGG orthologs, so not all of it need apply to this organism.
Class: Metabolism > Energy metabolism

[Phosphate acetyltransferase-acetate kinase pathway, acetyl-CoA => acetate (module M00579, complete in this genome)]
1) Acetyl-CoA <=> Acetyl phosphate. Acetyl-CoA + Orthophosphate <=> CoA + Acetyl phosphate (R00230, EC 2.3.1.8). Catalysed by phosphate acetyltransferase: pta (BDP_1007).
2) Acetyl phosphate <=> Acetate. ATP + Acetate <=> ADP + Acetyl phosphate (R00315, EC 2.7.2.1). Catalysed by acetate kinase: ackA (BDP_1008).

[Further reactions]
* Succinate <=> Fumarate. Quinone + Succinate <=> Hydroquinone + Fumarate (R02164, EC 1.3.5.1). Catalysed by succinate dehydrogenase flavoprotein subunit: sdhA (BDP_0804); succinate dehydrogenase iron-sulfur subunit: sdhB (BDP_0803).
* Phosphoenolpyruvate => Oxaloacetate. Orthophosphate + Oxaloacetate <=> H2O + Phosphoenolpyruvate + CO2 (R00345, EC 4.1.1.31). Catalysed by phosphoenolpyruvate carboxylase: BDP_0023.
* Succinate => Succinyl-CoA. ATP + Succinate + CoA <=> ADP + Orthophosphate + Succinyl-CoA (R00405, EC 6.2.1.5). Catalysed by succinyl-CoA synthetase alpha subunit: BDP_1171; succinyl-CoA synthetase beta subunit: BDP_1172.
* 2-Oxoglutarate => Isocitrate. Isocitrate + NADP+ <=> 2-Oxoglutarate + CO2 + NADPH + H+ (R00267, EC 1.1.1.42). Catalysed by isocitrate dehydrogenase: icdA (BDP_1207).
* Isocitrate => cis-Aconitate. Isocitrate <=> cis-Aconitate + H2O (R01900, EC 4.2.1.3). Catalysed by aconitate hydratase A / 2-methylisocitrate dehydratase: acn (BDP_1445).
* cis-Aconitate => Citrate. Citrate <=> cis-Aconitate + H2O (R01325, EC 4.2.1.3). Catalysed by aconitate hydratase A / 2-methylisocitrate dehydratase: acn.
* Formate + Tetrahydrofolate => 10-Formyltetrahydrofolate. Tetrahydrofolate + Formate + ATP <=> ADP + Orthophosphate + 10-Formyltetrahydrofolate (R00943, EC 6.3.4.3). Catalysed by formate--tetrahydrofolate ligase: fhs (BDP_0257).
* 10-Formyltetrahydrofolate => 5,10-Methenyltetrahydrofolate. 5,10-Methenyltetrahydrofolate + H2O <=> 10-Formyltetrahydrofolate + H+ (R01655, EC 3.5.4.9). Catalysed by methylenetetrahydrofolate dehydrogenase (NADP+) / methenyltetrahydrofolate cyclohydrolase: BDP_0899.
* 5,10-Methenyltetrahydrofolate => 5,10-Methylenetetrahydrofolate. 5,10-Methylenetetrahydrofolate + NADP+ <=> 5,10-Methenyltetrahydrofolate + NADPH (R01220, EC 1.5.1.5). Catalysed by methylenetetrahydrofolate dehydrogenase (NADP+) / methenyltetrahydrofolate cyclohydrolase: BDP_0899.
* 5,10-Methylenetetrahydrofolate => 5-Methyltetrahydrofolate. 5-Methyltetrahydrofolate + NAD+ <=> 5,10-Methylenetetrahydrofolate + NADH + H+ (R07168, EC 1.5.1.54). Catalysed by methylenetetrahydrofolate reductase (NADH): fadh2 (BDP_1086).

[Modules complete in this genome]
* Phosphate acetyltransferase-acetate kinase pathway, acetyl-CoA => acetate (M00579)
